EMBL GEMs Collinsella phocaeensis Marseille P3245: Vitamins and Cofactor Biosynthesis
Organism: Collinsella phocaeensis Marseille P3245
5 reactions and 3 genes.
The model file names no subsystems; reactions are grouped by the subsystem or pathway that their identifiers have in BiGG, VMH, KEGG or MetaCyc, so a group may be only a fragment of its pathway.

1. Hydroxymethylpyrimidine kinase (CTP)
   4-Amino-5-hydroxymethyl-2-methylpyrimidine + CTP -> 4-Amino-2-methyl-5-phosphomethylpyrimidine + CDP + H+  (cytosol)
   Genes: WP_083581698.1

2. Hydroxymethylpyrimidine kinase (UTP)
   4-Amino-5-hydroxymethyl-2-methylpyrimidine + UTP -> 4-Amino-2-methyl-5-phosphomethylpyrimidine + H+ + UDP  (cytosol)
   Genes: WP_083581698.1

3. Hydroxymethylpyrimidine kinase (GTP)
   4-Amino-5-hydroxymethyl-2-methylpyrimidine + GTP -> 4-Amino-2-methyl-5-phosphomethylpyrimidine + GDP + H+  (cytosol)
   Genes: WP_083581698.1

4. 2C-methyl-D-erythritol 2,4 cyclodiphosphate dehydratase
   2-C-methyl-D-erythritol 2,4-cyclodiphosphate + H+ + Ferredoxin (reduced form 4:2) -> 1-hydroxy-2-methyl-2-(E)-butenyl 4-diphosphate + H2O + Ferredoxin (oxidized form 4:2)  (cytosol)
   Genes: WP_072415506.1

5. Phosphopantothenate-cysteine ligase, EC 6.3.2.5
   D-4'-Phosphopantothenate + CTP + L-Cysteine -> N-((R)-4-Phosphopantothenoyl)-L-cysteine + CDP + H+ + Phosphate  (cytosol)
   Genes: WP_072415524.1

Genes: WP_083581698.1, WP_072415506.1, WP_072415524.1